One subsystem of Path2Models BMID000000141663, a genome-scale metabolic model of Cronobacter turicensis (strain DSM 18703 / LMG 23827 / z3032): 6 reactions and 7 genes.
The model assigns no subsystems; reactions are grouped by the KEGG pathway of their KEGG reaction, so a group may be only a fragment of its pathway. Arrows are two-way because the pipeline did not curate directions.

1. L-ribulose-5-phosphate 4-epimerase, EC 5.1.3.4
   D-xylulose 5-phosphate(2-) <-> L-ribulose 5-phosphate(2-)  (intracellular)
   Genes: CTU_06930 or MetaCyc_GI0P_727_MONOMER

2. 2,5-dioxopentanoate:NADP+ 5-oxidoreductase, EC 1.2.1.-, 1.2.1.26, 1.2.1.3
   H2O + NADP(+) + 2,5-dioxopentanoate <-> 2 H(+) + 2-oxoglutarate + NADPH  (intracellular)
   Genes: CTU_22770

3. R07671, EC 2.7.1.69
   ascorbate + Protein N(pi)-phospho-L-histidine <-> Protein histidine + L-ascorbate-6-phosphate  (intracellular)
   Genes: CTU_07680

4. R07674, EC 3.1.3.-
   H2O + L-galactose 1-phosphate(2-) <-> L-galactopyranose + phosphate  (intracellular)

5. UDP-glucose:NAD+ 6-oxidoreductase, EC 1.1.1.22
   H2O + UDP-D-glucose(2-) + 2 NAD(+) <-> 3 H(+) + 2 NADH(2-) + UDP-alpha-D-glucuronate(3-)  (intracellular)
   Genes: CTU_23880 or MetaCyc_GI0P_231_MONOMER or MetaCyc_GI0P_2446_MONOMER

6. D-Glucuronolactone:NAD+ oxidoreductase, EC 1.2.1.3
   3 H(+) + NADH(2-) + D-glucarate <-> D-glucurono-6,3-lactone + 2 H2O + NAD(+)  (intracellular)
   Genes: CTU_22770

Subsystem: Ascorbate and aldarate metabolism